A KEGG organism pathway
Organism: Methylocaldum marinum (Prokaryotes > Bacteria > other Gammaproteobacteria > Methylocaldum)
Derived from the reference map by orthology, which does not show that the pathway is active here.

## Reaction sequence 1
(1) L-Glutamate => L-Glutamyl 5-phosphate. ATP + L-Glutamate <=> ADP + L-Glutamyl 5-phosphate (R00239, EC 2.7.2.11). Catalysed by glutamate 5-kinase: sS8_3406.
(2) L-Glutamyl 5-phosphate => L-Glutamate 5-semialdehyde. L-Glutamate 5-semialdehyde + Orthophosphate + NADP+ <=> L-Glutamyl 5-phosphate + NADPH + H+ (R03313, EC 1.2.1.41). Catalysed by glutamate-5-semialdehyde dehydrogenase: sS8_5187.
(3) L-Glutamate 5-semialdehyde <=> (S)-1-Pyrroline-5-carboxylate. L-Glutamate 5-semialdehyde <=> (S)-1-Pyrroline-5-carboxylate + H2O (R03314). Non-enzymatic.
(4) (S)-1-Pyrroline-5-carboxylate <=> L-Proline. L-Proline + NADP+ <=> (S)-1-Pyrroline-5-carboxylate + NADPH + H+ (R01251, EC 1.5.1.2). Catalysed by pyrroline-5-carboxylate reductase: sS8_0305.

## Reaction sequence 2
(1) L-Proline => (S)-1-Pyrroline-5-carboxylate. L-Proline + Quinone <=> (S)-1-Pyrroline-5-carboxylate + Hydroquinone (R01253, EC 1.5.5.2). Catalysed by RHH-type transcriptional regulator, proline utilization regulon repressor / proline dehydrogenase / delta 1-pyrroline-5-carboxylate dehydrogenase: sS8_2177.
(2) (S)-1-Pyrroline-5-carboxylate <=> L-Glutamate 5-semialdehyde. L-Glutamate 5-semialdehyde <=> (S)-1-Pyrroline-5-carboxylate + H2O (R03314). Non-enzymatic.
(3) L-Glutamate 5-semialdehyde => L-Glutamate. L-Glutamate 5-semialdehyde + NADP+ + H2O <=> L-Glutamate + NADPH + H+ (R13148, EC 1.2.1.88). Catalysed by RHH-type transcriptional regulator, proline utilization regulon repressor / proline dehydrogenase / delta 1-pyrroline-5-carboxylate dehydrogenase: sS8_2177.

## Reaction sequence 3
(1) L-Ornithine <=> L-Glutamate 5-semialdehyde. L-Ornithine + 2-Oxoglutarate <=> L-Glutamate 5-semialdehyde + L-Glutamate (R00667, EC 2.6.1.13). Catalysed by ornithine--oxo-acid transaminase: sS8_2176.
(2) L-Glutamate 5-semialdehyde <=> (S)-1-Pyrroline-5-carboxylate. L-Glutamate 5-semialdehyde <=> (S)-1-Pyrroline-5-carboxylate + H2O (R03314). Non-enzymatic.
(3) (S)-1-Pyrroline-5-carboxylate <=> L-Proline. L-Proline + NAD+ <=> (S)-1-Pyrroline-5-carboxylate + NADH + H+ (R01248, EC 1.5.1.2). Catalysed by pyrroline-5-carboxylate reductase: sS8_0305. Alternatively: Reaction R01251 (sS8_0305), as in step 4 of reaction sequence 1.
(4) L-Proline => (S)-1-Pyrroline-5-carboxylate. Reaction R01253 (sS8_2177), as in step 1 of reaction sequence 2.

## Reaction sequence 4 (genes listed for only part of it)
(1) L-Arginine => Agmatine. L-Arginine <=> Agmatine + CO2 (R00566, EC 4.1.1.19). Catalysed by arginine decarboxylase: sS8_2126.
(2) Agmatine => Putrescine. Reaction R01157. No gene is listed for this step.
(3) New starting compound: S-Adenosyl-L-methionine => S-Adenosylmethioninamine. S-Adenosyl-L-methionine + H+ <=> S-Adenosylmethioninamine + CO2 (R00178, EC 4.1.1.50). Catalysed by S-adenosylmethionine decarboxylase: sS8_4391.
(4) S-Adenosylmethioninamine + Putrescine => Spermidine. Reaction R01920. No gene is listed for this step.

## Further reactions
- N4-Acetylaminobutanal => 4-Acetamidobutanoate. N4-Acetylaminobutanal + NAD+ + H2O <=> 4-Acetamidobutanoate + NADH + H+ (R05050, EC 1.2.1.3). Catalysed by aldehyde dehydrogenase (NAD+): sS8_0817.
- L-Arginine <=> Guanidinoacetate. L-Arginine + Glycine <=> L-Ornithine + Guanidinoacetate (R00565, EC 2.1.4.1). Catalysed by glycine amidinotransferase: sS8_0925.
- 4-Aminobutanoate => 4-Guanidinobutanoate. L-Arginine + 4-Aminobutanoate <=> L-Ornithine + 4-Guanidinobutanoate (R01989, EC 2.1.4.1). Catalysed by glycine amidinotransferase: sS8_0925.
- N-Carbamoylputrescine => Putrescine. N-Carbamoylputrescine + H2O <=> Putrescine + CO2 + Ammonia (R01152, EC 3.5.1.53). Catalysed by N-carbamoylputrescine amidase: sS8_5381.
- 4-Aminobutyraldehyde => 4-Aminobutanoate. 4-Aminobutyraldehyde + NADP+ + H2O <=> 4-Aminobutanoate + NADPH + H+ (R01986, EC 1.2.1.3). Catalysed by aldehyde dehydrogenase (NAD+): sS8_0817.
- 4-Aminobutyraldehyde => 4-Aminobutanoate. 4-Aminobutyraldehyde + NAD+ + H2O <=> 4-Aminobutanoate + NADH + H+ (R02549, EC 1.2.1.3). Catalysed by aldehyde dehydrogenase (NAD+): sS8_0817.
- Carboxyspermidine => Spermidine. Carboxyspermidine <=> Spermidine + CO2 (R09081, EC 4.1.1.96). Catalysed by carboxynorspermidine decarboxylase: sS8_3332.
- Creatinine => N-Methylhydantoin. Creatinine + H2O <=> N-Methylhydantoin + Ammonia (R02922, EC 3.5.4.21). Catalysed by cytosine/creatinine deaminase: sS8_3414.
- L-Glutamate 5-semialdehyde => L-Glutamate. L-Glutamate 5-semialdehyde + NAD+ + H2O <=> L-Glutamate + NADH + H+ (R00245, EC 1.2.1.88). Catalysed by RHH-type transcriptional regulator, proline utilization regulon repressor / proline dehydrogenase / delta 1-pyrroline-5-carboxylate dehydrogenase: sS8_2177.
- (S)-1-Pyrroline-5-carboxylate => L-Glutamate. (S)-1-Pyrroline-5-carboxylate + NAD+ + 2 H2O <=> L-Glutamate + NADH + H+ (R00707, EC 1.2.1.88). Catalysed by RHH-type transcriptional regulator, proline utilization regulon repressor / proline dehydrogenase / delta 1-pyrroline-5-carboxylate dehydrogenase: sS8_2177.
- L-1-Pyrroline-3-hydroxy-5-carboxylate => Hydroxyproline. Hydroxyproline + NAD+ <=> L-1-Pyrroline-3-hydroxy-5-carboxylate + NADH + H+ (R03291, EC 1.5.1.2). Catalysed by pyrroline-5-carboxylate reductase: sS8_0305.
- L-1-Pyrroline-3-hydroxy-5-carboxylate => Hydroxyproline. Hydroxyproline + NADP+ <=> L-1-Pyrroline-3-hydroxy-5-carboxylate + NADPH + H+ (R03293, EC 1.5.1.2). Catalysed by pyrroline-5-carboxylate reductase: sS8_0305.
- L-4-Hydroxyglutamate semialdehyde => L-erythro-4-Hydroxyglutamate. L-erythro-4-Hydroxyglutamate + NADH + H+ <=> L-4-Hydroxyglutamate semialdehyde + NAD+ + H2O (R05051, EC 1.2.1.88). Catalysed by RHH-type transcriptional regulator, proline utilization regulon repressor / proline dehydrogenase / delta 1-pyrroline-5-carboxylate dehydrogenase: sS8_2177.
- L-erythro-4-Hydroxyglutamate => (4R)-4-Hydroxy-2-oxoglutarate. L-erythro-4-Hydroxyglutamate + 2-Oxoglutarate <=> (4R)-4-Hydroxy-2-oxoglutarate + L-Glutamate (R05052, EC 2.6.1.1). Catalysed by aspartate aminotransferase: sS8_2783.
- L-erythro-4-Hydroxyglutamate => (4R)-4-Hydroxy-2-oxoglutarate. D-Aspartate + (4R)-4-Hydroxy-2-oxoglutarate <=> Oxaloacetate + L-erythro-4-Hydroxyglutamate (R05053, EC 2.6.1.21). Catalysed by D-alanine transaminase: sS8_3327.
- L-1-Pyrroline-3-hydroxy-5-carboxylate => L-erythro-4-Hydroxyglutamate. L-1-Pyrroline-3-hydroxy-5-carboxylate + NAD+ + 2 H2O <=> L-erythro-4-Hydroxyglutamate + NADH + H+ (R04444, EC 1.2.1.88). Catalysed by RHH-type transcriptional regulator, proline utilization regulon repressor / proline dehydrogenase / delta 1-pyrroline-5-carboxylate dehydrogenase: sS8_2177.
- L-1-Pyrroline-3-hydroxy-5-carboxylate => L-erythro-4-Hydroxyglutamate. L-1-Pyrroline-3-hydroxy-5-carboxylate + NADP+ + 2 H2O <=> L-erythro-4-Hydroxyglutamate + NADPH + H+ (R04445, EC 1.2.1.88). Catalysed by RHH-type transcriptional regulator, proline utilization regulon repressor / proline dehydrogenase / delta 1-pyrroline-5-carboxylate dehydrogenase: sS8_2177.
- Peptide => L-Proline. Peptide + H2O <=> L-Proline + Peptide (R00135, EC 3.4.11.5). Catalysed by proline iminopeptidase: sS8_2221.
- Carboxynorspermidine => Norspermidine. Carboxynorspermidine <=> Norspermidine + CO2 (R09082, EC 4.1.1.96). Catalysed by carboxynorspermidine decarboxylase: sS8_3332.

This pathway is Arginine and proline metabolism - Methylocaldum marinum.
KEGG pathway mmai00330
Class: Metabolism > Amino acid metabolism

## Modules complete in this genome
- Proline biosynthesis, glutamate => proline (M00015)
- Proline degradation, proline => glutamate (M00970)
